# RNA processing > RNA homeostasis > Exon Junction complex (EJC) > peripheral components > component PYM

Organism: Solanum lycopersicum
Source: MapMan bin assignment (MapMan store resource 539)

Genes assigned to this bin (1):
- LOC101261756 (partner of Y14 and mago)

Identifier: 16.4.5.2.3
Parent bin: RNA processing > RNA homeostasis > Exon Junction complex (EJC) > peripheral components
